Organism: Oryza sativa Japonica Group

Ligands in cell-cell communication lists:
1. PIOX (Alpha-dioxygenase PIOX): listed by PlantPhoneDB; from orthologs

Receptor: Os03g0700400
Protein name: Putative linoleate 9S-lipoxygenase 3